# Coenzyme metabolism > tetrapyrrole biosynthesis > 5-aminolevulinic acid formation > glutamyl-tRNA reductase activity > glutamyl-tRNA reductase (GluTR)

Organism: Oryza sativa Japonica Group
Source: MapMan bin assignment (MapMan store resource 541)

Genes assigned to this bin (1):
- LOC4349044 (glutamyl-tRNA reductase, chloroplastic-like)

Identifier: 7.12.1.2.1
Parent bin: Coenzyme metabolism > tetrapyrrole biosynthesis > 5-aminolevulinic acid formation > glutamyl-tRNA reductase activity
